AGORA2 Campylobacter hyointestinalis subsp hyointestinalis LMG 9260: Nucleotide salvage pathway
Organism: Campylobacter hyointestinalis subsp hyointestinalis LMG 9260
3 reactions and 3 genes.

- Adenine + 5-Phospho-alpha-D-ribose 1-diphosphate → AMP + Diphosphate in the cytosol. Adenine Phosphoribosyltransferase (EC 2.4.2.7, 2.4.2.8), encoded by g.240203.CDS.1558.
- Guanine + 5-Phospho-alpha-D-ribose 1-diphosphate → GMP + Diphosphate in the cytosol. Guanine Phosphoribosyltransferase (EC 2.4.2.22, 2.4.2.7, 2.4.2.8), encoded by g.240203.CDS.1123.
- 5-Phospho-alpha-D-ribose 1-diphosphate + uracil → Diphosphate + UMP in the cytosol. uracil phosphoribosyltransferase (EC 2.4.2.9), encoded by unknown gene and g.240203.CDS.873.

Genes: g.240203.CDS.1558, g.240203.CDS.1123, g.240203.CDS.873